Citrate cycle (TCA cycle) in Aspergillus flavus (strain ATCC 200026 / FGSC A1120 / NRRL 3357 / JCM 12722 / SRRC 167)
Subsystem of Path2Models BMID000000140753, a genome-scale metabolic model of Aspergillus flavus (strain ATCC 200026 / FGSC A1120 / NRRL 3357 / JCM 12722 / SRRC 167). It holds 26 reactions and 40 genes.
The model assigns no subsystems; reactions are grouped by the KEGG pathway of their KEGG reaction, so a group may be only a fragment of its pathway. Arrows are two-way because the pipeline did not curate directions.

1. oxalosuccinate carboxy-lyase (2-oxoglutarate-forming), EC 1.1.1.41, 1.1.1.42, 4.1.1.-
   H(+) + oxalatosuccinate(3-) ⇌ CO(2) + 2-oxoglutarate  (intracellular)
   Genes: AFLA_086400 or AFLA_018850 or AFLA_037910

2. R00621, EC 1.2.4.2
   2 H(+) + 2-oxoglutarate + Thiamine diphosphate ⇌ CO(2) + 3-Carboxy-1-hydroxypropyl-ThPP  (intracellular)
   Genes: AFLA_084130

3. R03316, EC 1.2.4.2
   [Dihydrolipoyllysine-residue succinyltransferase] S-succinyldihydrolipoyllysine + Thiamine diphosphate ⇌ 3-Carboxy-1-hydroxypropyl-ThPP + Enzyme N6-(lipoyl)lysine  (intracellular)
   Genes: AFLA_084130

4. R03270, EC 1.2.4.1
   H(+) + [Dihydrolipoyllysine-residue acetyltransferase] S-acetyldihydrolipoyllysine + Thiamine diphosphate ⇌ 2-Hydroxyethyl-ThPP + Enzyme N6-(lipoyl)lysine  (intracellular)
   Genes: AFLA_021960 or AFLA_035290 or AFLA_089210 or AFLA_020040 or AFLA_031570 or AFLA_043110 or AFLA_076680 or AFLA_089560

5. pyruvate:thiamin diphosphate acetaldehydetransferase (decarboxylating), EC 1.2.4.1, 2.2.1.6, 4.1.1.1
   H(+) + H(+) + pyruvate + Thiamine diphosphate ⇌ CO(2) + 2-Hydroxyethyl-ThPP  (intracellular)
   Genes: AFLA_020040 or AFLA_031570 or AFLA_089560 or AFLA_021960 or AFLA_035290 or AFLA_089210 or AFLA_000930 or AFLA_112640 or AFLA_043110 or AFLA_076680

6. ATP:oxaloacetate carboxy-lyase (transphosphorylating;phosphoenolpyruvate-forming), EC 4.1.1.49
   CO(2) + ADP + phosphoenolpyruvate ⇌ ATP + oxaloacetate  (intracellular)
   Genes: AFLA_036370

7. acetyl-CoA:oxaloacetate C-acetyltransferase [(pro-S)-carboxymethyl-forming, ADP-phosphorylating], EC 2.3.3.8, 4.1.3.6
   CoA + citrate + ATP ⇌ acetyl-CoA(4-) + oxaloacetate + ADP + phosphate  (intracellular)
   Genes: AFLA_106350 or AFLA_007020 or AFLA_015810 or AFLA_049290 or AFLA_117410

8. acetyl-CoA:enzyme N6-(dihydrolipoyl)lysine S-acetyltransferase, EC 2.3.1.12
   dihydrolipoylprotein + acetyl-CoA(4-) ⇌ CoA + [Dihydrolipoyllysine-residue acetyltransferase] S-acetyldihydrolipoyllysine  (intracellular)
   Genes: AFLA_076680 or AFLA_020040 or AFLA_021960 or AFLA_031570 or AFLA_035290 or AFLA_043110 or AFLA_089210 or AFLA_089560

9. acetyl-CoA:oxaloacetate C-acetyltransferase (thioester-hydrolysing), EC 2.3.3.1, 2.3.3.3, 4.1.3.7
   H2O + acetyl-CoA(4-) + oxaloacetate ⇌ H(+) + CoA + citrate  (intracellular)
   Genes: AFLA_007020 or AFLA_015810 or AFLA_049290 or AFLA_117410 or AFLA_106350

10. citrate hydro-lyase (cis-aconitate-forming), EC 4.2.1.3, 4.2.1.4
   H2O + cis-aconitate(3-) ⇌ citrate  (intracellular)
   Genes: AFLA_034050 or AFLA_072840 or AFLA_127840

11. pyruvate:ferredoxin 2-oxidoreductase (CoA-acetylating), EC 1.2.7.-, 1.2.7.1
   H(+) + CO(2) + reduced ferredoxin + acetyl-CoA(4-) ⇌ CoA + oxidized ferredoxin + pyruvate  (intracellular)
   Genes: AFLA_021960 or AFLA_035290 or AFLA_043110 or AFLA_076680 or AFLA_089210

12. 2-oxoglutarate:ferredoxin oxidoreductase (decarboxylating), EC 1.2.7.3
   2 H(+) + CO(2) + 2 reduced ferredoxin + succinyl-CoA(5-) ⇌ CoA + 2 oxidized ferredoxin + 2-oxoglutarate  (intracellular)
   Genes: AFLA_043110 or AFLA_084130 or AFLA_084140 or AFLA_104010

13. Isocitrate:NAD+ oxidoreductase (decarboxylating), EC 1.1.1.286, 1.1.1.41
   NAD(+) + isocitrate(3-) ⇌ NADH(2-) + CO(2) + 2-oxoglutarate  (intracellular)
   Genes: AFLA_018850 or AFLA_037910 or AFLA_086400

14. GTP:oxaloacetate carboxy-lyase (adding GTP;phosphoenolpyruvate-forming), EC 4.1.1.32
   H(+) + oxaloacetate + GTP ⇌ CO(2) + GDP(2-) + phosphoenolpyruvate  (intracellular)
   Genes: AFLA_036370

15. ITP:oxaloacetate carboxy-lyase (adding ITP; phosphoenolpyruvate-forming), EC 4.1.1.32, 4.1.1.49
   H(+) + CO(2) + phosphoenolpyruvate + IDP ⇌ ITP(3-) + oxaloacetate  (intracellular)
   Genes: AFLA_036370

16. Succinate:CoA ligase (IDP-forming), EC 6.2.1.4
   H(+) + phosphate + IDP + succinyl-CoA(5-) ⇌ CoA + succinate(2-) + ITP(3-)  (intracellular)
   Genes: AFLA_048610 or AFLA_068760 or AFLA_107660 or AFLA_115170

17. Succinate:CoA ligase (ADP-forming), EC 6.2.1.4, 6.2.1.5
   ADP + phosphate + succinyl-CoA(5-) ⇌ CoA + succinate(2-) + ATP  (intracellular)
   Genes: AFLA_048610 or AFLA_068760 or AFLA_107660 or AFLA_115170

18. Succinate:CoA ligase (GDP-forming), EC 6.2.1.4
   H(+) + CoA + succinate(2-) + GTP ⇌ GDP(2-) + phosphate + succinyl-CoA(5-)  (intracellular)
   Genes: AFLA_048610 or AFLA_068760 or AFLA_107660 or AFLA_115170

19. succinyl-CoA:enzyme N6-(dihydrolipoyl)lysine S-succinyltransferase, EC 2.3.1.61
   dihydrolipoylprotein + succinyl-CoA(5-) ⇌ CoA + [Dihydrolipoyllysine-residue succinyltransferase] S-succinyldihydrolipoyllysine  (intracellular)
   Genes: AFLA_084140 or AFLA_104010 or AFLA_043110 or AFLA_084130

20. Succinate:ubiquinone oxidoreductase, EC 1.3.5.1
   succinate(2-) + Ubiquinone ⇌ Ubiquinol + fumarate(2-)  (intracellular)
   Genes: AFLA_083880 or AFLA_098290 or AFLA_099990 or AFLA_119870

21. (S)-malate hydro-lyase (fumarate-forming), EC 4.2.1.2
   H2O + fumarate(2-) ⇌ (S)-malate  (intracellular)
   Genes: AFLA_091270

22. (S)-malate:NAD+ oxidoreductase, EC 1.1.1.299, 1.1.1.37, 1.1.1.38
   H(+) + NADH(2-) + oxaloacetate ⇌ NAD(+) + (S)-malate  (intracellular)
   Genes: AFLA_054750 or AFLA_076710

23. enzyme N6-(dihydrolipoyl)lysine:NAD+ oxidoreductase, EC 1.8.1.4
   H(+) + NADH(2-) + Enzyme N6-(lipoyl)lysine ⇌ dihydrolipoylprotein + NAD(+)  (intracellular)
   Genes: AFLA_043110 or AFLA_084130 or AFLA_084140 or AFLA_104010 or AFLA_028090 or AFLA_107590 or AFLA_128600 or AFLA_020040 or AFLA_021960 or AFLA_031570 or AFLA_035290 or AFLA_076680 or AFLA_089210 or AFLA_089560

24. Pyruvate:carbon-dioxide ligase (ADP-forming), EC 6.4.1.1
   pyruvate + ATP + bicarbonate ⇌ H(+) + oxaloacetate + ADP + phosphate  (intracellular)
   Genes: AFLA_112120

25. Isocitrate:NADP+ oxidoreductase, EC 1.1.1.42
   H(+) + oxalatosuccinate(3-) + NADPH ⇌ NADP(+) + isocitrate(3-)  (intracellular)
   Genes: AFLA_086400 or AFLA_018850 or AFLA_037910

26. isocitrate hydro-lyase (cis-aconitate-forming), EC 4.2.1.3
   H2O + cis-aconitate(3-) ⇌ isocitrate(3-)  (intracellular)
   Genes: AFLA_034050 or AFLA_072840 or AFLA_127840

Genes: AFLA_020040, AFLA_031570, AFLA_089560, AFLA_021960, AFLA_035290, AFLA_089210, AFLA_000930, AFLA_112640, AFLA_043110, AFLA_076680, AFLA_084130, AFLA_084140, AFLA_104010, AFLA_028090, AFLA_107590, AFLA_128600, AFLA_036370, AFLA_048610, AFLA_068760, AFLA_107660, AFLA_115170, AFLA_086400, AFLA_018850, AFLA_037910, AFLA_106350, AFLA_007020, AFLA_015810, AFLA_049290, AFLA_117410, AFLA_083880, AFLA_098290, AFLA_099990, AFLA_119870, AFLA_091270, AFLA_034050, AFLA_072840, AFLA_127840, AFLA_054750, AFLA_076710, AFLA_112120